Ribosome 50S subunit in Stella humosa ATCC 43930

Genome GCF_006738645.1 (Alphaproteobacteria); 33 of 33 orthologous groups present.

- RplA, Ribosomal protein L1 (COG0081): STVA_RS04170 (WP_123687740.1, 230 aa)
- RplB, Ribosomal protein L2 (COG0090): STVA_RS04235 (WP_123689812.1, 275 aa)
- RplC, Ribosomal protein L3 (COG0087): STVA_RS04220 (WP_123689814.1, 228 aa)
- RplD, Ribosomal protein L4 (COG0088): STVA_RS04225 (WP_123689915.1, 206 aa)
- RplE, Ribosomal protein L5 (COG0094): STVA_RS04280 (WP_123689804.1, 179 aa)
- RplF, Ribosomal protein L6P/L9E (COG0097): STVA_RS04295 (WP_123689801.1, 177 aa)
- RplI, Ribosomal protein L9 (COG0359): STVA_RS11505 (WP_123688091.1, 183 aa)
- RplJ, Ribosomal protein L10 (COG0244): STVA_RS04175 (WP_123687739.1, 172 aa)
- RplK, Ribosomal protein L11 (COG0080): STVA_RS04165 (WP_123687741.1, 143 aa)
- RplL, Ribosomal protein L7/L12 (COG0222): STVA_RS04180 (WP_123687738.1, 123 aa)
- RplM, Ribosomal protein L13 (COG0102): STVA_RS13690 (WP_123688481.1, 155 aa)
- RplN, Ribosomal protein L14 (COG0093): STVA_RS04270 (WP_123689805.1, 122 aa)
- RplO, Ribosomal protein L15 (COG0200): STVA_RS04315 (WP_123689797.1, 159 aa)
- RplP, Ribosomal protein L16/L10AE (COG0197): STVA_RS04255 (WP_123689808.1, 140 aa)
- RplQ, Ribosomal protein L17 (COG0203): STVA_RS04345 (WP_123689791.1, 140 aa)
- RplR, Ribosomal protein L18 (COG0256): STVA_RS04300 (WP_123689800.1, 120 aa)
- RplS, Ribosomal protein L19 (COG0335): STVA_RS24440 (WP_123691126.1, 146 aa)
- RplT, Ribosomal protein L20 (COG0292): STVA_RS00490 (WP_123690047.1, 126 aa)
- RplU, Ribosomal protein L21 (COG0261): STVA_RS21385 (WP_123691904.1, 103 aa)
- RplV, Ribosomal protein L22 (COG0091): STVA_RS04245 (WP_123689810.1, 126 aa)
- RplW, Ribosomal protein L23 (COG0089): STVA_RS04230 (WP_123689813.1, 112 aa)
- RplX, Ribosomal protein L24 (COG0198): STVA_RS04275 (WP_211345479.1, 107 aa)
- RplY, Ribosomal protein L25 (general stress protein Ctc) (COG1825): STVA_RS23630 (WP_123692974.1, 219 aa)
- RpmA, Ribosomal protein L27 (COG0211): STVA_RS21390 (WP_123691906.1, 91 aa)
- RpmB, Ribosomal protein L28 (COG0227): STVA_RS20725 (WP_123691654.1, 103 aa)
- RpmC, Ribosomal protein L29 (COG0255): STVA_RS04260 (WP_123689807.1, 68 aa)
- RpmD, Ribosomal protein L30/L7E (COG1841): STVA_RS04310 (WP_123689798.1, 67 aa)
- RpmE, Ribosomal protein L31 (COG0254): STVA_RS24735 (WP_123691027.1, 82 aa)
- RpmF, Ribosomal protein L32 (COG0333): STVA_RS10340 (WP_123687884.1, 60 aa)
- RpmG, Ribosomal protein L33 (COG0267): STVA_RS15675 (WP_123694868.1, 55 aa)
- RpmH, Ribosomal protein L34 (COG0230): STVA_RS01130 (WP_123689934.1, 44 aa)
- RpmI, Ribosomal protein L35 (COG0291): STVA_RS00485 (WP_123690048.1, 67 aa)
- RpmJ, Ribosomal protein L36 (COG0257): STVA_RS19750 (WP_123695768.1, 41 aa)
